IMP biosynthesis via de novo pathway in Streptomyces boncukensis

Class: Purine metabolism. Proteins placed by automatic annotation (unreviewed entries).

Sub-pathway: IMP from 5-formamido-1-(5-phospho-D-ribosyl)imidazole-4-carboxamide
Step 1 of 1: IMP cyclohydrolase (EC 3.5.4.10); phosphoribosylaminoimidazolecarboxamide formyltransferase (EC 2.1.2.3). Genes: purH (G5C65_26420, A0A6G4X578)
  IMP + H2O = 5-formamido-1-(5-phospho-D-ribosyl)imidazole-4-carboxamide [RHEA:18445]
  (6R)-10-formyltetrahydrofolate + 5-amino-1-(5-phospho-beta-D-ribosyl)imidazole-4-carboxamide = 5-formamido-1-(5-phospho-D-ribosyl)imidazole-4-carboxamide + (6S)-5,6,7,8-tetrahydrofolate [RHEA:22192]

Sub-pathway: N(1)-(5-phospho-D-ribosyl)glycinamide from 5-phospho-alpha-D-ribose 1-diphosphate
Step 1 of 2: amidophosphoribosyltransferase (EC 2.4.2.14). Genes: purF (G5C65_04485, A0A6G4WSU9)
  5-phospho-beta-D-ribosylamine + L-glutamate + diphosphate = 5-phospho-alpha-D-ribose 1-diphosphate + L-glutamine + H2O [RHEA:14905]
Step 2 of 2: phosphoribosylamine--glycine ligase (EC 6.3.4.13). Genes: purD (G5C65_34490, A0A6G4X7X9)
  5-phospho-beta-D-ribosylamine + glycine + ATP = N(1)-(5-phospho-beta-D-ribosyl)glycinamide + ADP + phosphate + H(+) [RHEA:17453]

Sub-pathway: N(2)-formyl-N(1)-(5-phospho-D-ribosyl)glycinamide from N(1)-(5-phospho-D-ribosyl)glycinamide (10-formyl THF route)
Step 1 of 1: phosphoribosylglycinamide formyltransferase 1 (EC 2.1.2.2). Genes: purN (G5C65_26425, A0A6G4X3V9)
  N(1)-(5-phospho-beta-D-ribosyl)glycinamide + (6R)-10-formyltetrahydrofolate = N(2)-formyl-N(1)-(5-phospho-beta-D-ribosyl)glycinamide + (6S)-5,6,7,8-tetrahydrofolate + H(+) [RHEA:15053]

Sub-pathway: 5-amino-1-(5-phospho-D-ribosyl)imidazole from N(2)-formyl-N(1)-(5-phospho-D-ribosyl)glycinamide
Step 1 of 2: phosphoribosylformylglycinamidine synthase (EC 6.3.5.3). Genes: purS (G5C65_17790, A0A6G4WZ79), purL (G5C65_17780, A0A6G4WZV7)
  N(2)-formyl-N(1)-(5-phospho-beta-D-ribosyl)glycinamide + L-glutamine + ATP + H2O = 2-formamido-N(1)-(5-O-phospho-beta-D-ribosyl)acetamidine + L-glutamate + ADP + phosphate + H(+) [RHEA:17129]
Step 1 of 2: phosphoribosylformylglycinamidine synthase (EC 6.3.5.3); glutaminase (EC 3.5.1.2). Genes: purQ (G5C65_17785, A0A6G4X0H9)
  N(2)-formyl-N(1)-(5-phospho-beta-D-ribosyl)glycinamide + L-glutamine + ATP + H2O = 2-formamido-N(1)-(5-O-phospho-beta-D-ribosyl)acetamidine + L-glutamate + ADP + phosphate + H(+) [RHEA:17129]
  L-glutamine + H2O = L-glutamate + NH4(+) [RHEA:15889]
Step 2 of 2: phosphoribosylformylglycinamidine cyclo-ligase (EC 6.3.3.1). Genes: purM (G5C65_04480, A0A6G4WRH5)
  2-formamido-N(1)-(5-O-phospho-beta-D-ribosyl)acetamidine + ATP = 5-amino-1-(5-phospho-beta-D-ribosyl)imidazole + ADP + phosphate + H(+) [RHEA:23032]

Sub-pathway: 5-amino-1-(5-phospho-D-ribosyl)imidazole-4-carboxylate from 5-amino-1-(5-phospho-D-ribosyl)imidazole (N5-CAIR route)
Step 1 of 2: 5-(carboxyamino)imidazole ribonucleotide synthase (EC 6.3.4.18). Genes: purK (G5C65_16530, A0A6G4WZJ4)
  5-amino-1-(5-phospho-beta-D-ribosyl)imidazole + hydrogencarbonate + ATP = 5-carboxyamino-1-(5-phospho-D-ribosyl)imidazole + ADP + phosphate + 2 H(+) [RHEA:19317]
Step 2 of 2: 5-(carboxyamino)imidazole ribonucleotide mutase (EC 5.4.99.18). Genes: purE (G5C65_16535, A0A6G4WXH0)
  5-carboxyamino-1-(5-phospho-D-ribosyl)imidazole + H(+) = 5-amino-1-(5-phospho-D-ribosyl)imidazole-4-carboxylate [RHEA:13193]

Sub-pathway: 5-amino-1-(5-phospho-D-ribosyl)imidazole-4-carboxamide from 5-amino-1-(5-phospho-D-ribosyl)imidazole-4-carboxylate
Step 1 of 2: phosphoribosylaminoimidazolesuccinocarboxamide synthase (EC 6.3.2.6). Genes: purC (G5C65_17840, A0A6G4WY07)
  5-amino-1-(5-phospho-D-ribosyl)imidazole-4-carboxylate + L-aspartate + ATP = (2S)-2-[5-amino-1-(5-phospho-beta-D-ribosyl)imidazole-4-carboxamido]succinate + ADP + phosphate + 2 H(+) [RHEA:22628]
Step 2 of 2: adenylosuccinate lyase (EC 4.3.2.2). Genes: G5C65_27230 (A0A6G4X3Z1)
  (2S)-2-[5-amino-1-(5-phospho-beta-D-ribosyl)imidazole-4-carboxamido]succinate = 5-amino-1-(5-phospho-beta-D-ribosyl)imidazole-4-carboxamide + fumarate [RHEA:23920]
  N(6)-(1,2-dicarboxyethyl)-AMP = fumarate + AMP [RHEA:16853]

Sub-pathway: formate from 10-formyl-5,6,7,8-tetrahydrofolate
Step 1 of 1: formyltetrahydrofolate deformylase (EC 3.5.1.10). Genes: purU (G5C65_02235, A0A6G4WRT0), purU (G5C65_34935, A0A6G4X9A7)
  (6R)-10-formyltetrahydrofolate + H2O = (6S)-5,6,7,8-tetrahydrofolate + formate + H(+) [RHEA:19833]
